A KEGG organism pathway
Organism: Zhouia spongiae (Prokaryotes > Bacteria > Bacteroidota > Zhouia)
Derived from the reference map by orthology, which does not show that the pathway is active here.

Reaction sequence 1:
(1) D-Glucose 1-phosphate => dTDP-glucose. dTTP + D-Glucose 1-phosphate <=> Diphosphate + dTDP-glucose (R02328, EC 2.7.7.24). Catalysed by glucose-1-phosphate thymidylyltransferase: MQE36_04855, rfbA (MQE36_05000).
(2) dTDP-glucose => dTDP-4-oxo-6-deoxy-D-glucose. dTDP-glucose <=> dTDP-4-oxo-6-deoxy-D-glucose + H2O (R06513, EC 4.2.1.46). Catalysed by dTDP-glucose 4,6-dehydratase: MQE36_04980, rfbB (MQE36_05005).
(3) dTDP-4-oxo-6-deoxy-D-glucose <=> dTDP-4-dehydro-beta-L-rhamnose (R06514, EC 5.1.3.13). Catalysed by dTDP-4-dehydrorhamnose 3,5-epimerase: rfbC (MQE36_04995).
(4) dTDP-4-dehydro-beta-L-rhamnose => dTDP-L-rhamnose. dTDP-L-rhamnose + NADP+ <=> dTDP-4-dehydro-beta-L-rhamnose + NADPH + H+ (R02777, EC 1.1.1.133). Catalysed by dTDP-4-dehydrorhamnose reductase: rfbD (MQE36_04990).

Compounds on the reference map, across all species:
D-Glucose 1-phosphate; dTDP-4-dehydro-beta-L-rhamnose; dTDP-glucose; dTDP-6-deoxy-beta-L-talose; dTDP-L-rhamnose; dTDP-4-amino-4,6-dideoxy-D-glucose; dTDP-D-glucuronate; dTDP-3,4-dioxo-2,6-dideoxy-D-glucose; dTDP-D-fucose; dTDP-4-dimethylamino-4,6-dideoxy-5-C-methyl-D-allose; dTDP-4-oxo-5-C-methyl-L-rhamnose; dTDP-4-amino-4,6-dideoxy-5-C-methyl-D-allose; dTDP-4-oxo-6-deoxy-D-glucose; dTDP-3-oxo-6-deoxy-D-glucose; dTDP-3-oxo-4,6-dideoxy-D-glucose; dTDP-3-amino-3,4,6-trideoxy-D-glucose; dTDP-D-desosamine; dTDP-6-deoxy-D-allose; dTDP-3-methyl-4-oxo-2,6-dideoxy-L-allose; dTDP-L-mycarose; Maltol; dTDP-L-megosamine; dTDP-L-olivose; dTDP-L-oleandrose; dTDP-4-oxo-2,6-dideoxy-D-glucose; dTDP-3-amino-3,6-dideoxy-D-glucose; dTDP-4-oxo-6-deoxy-D-allose; dTDP-4-oxo-2,6-dideoxy-L-mannose; dTDP-4-oxo-2,6-dideoxy-D-allose; dTDP-D-mycaminose; dTDP-3-amino-2,3,6-trideoxy-4-keto-D-glucose; dTDP-5-dimethyl-L-lyxose; dTDP-3-oxo-2,6-dideoxy-D-glucose; dTDP-2,6-dideoxy-D-kanosamine; dTDP-D-angolosamine; dTDP-4-oxo-2,3,6-trideoxy-D-glucose; dTDP-4-amino-2,3,4,6-tetradeoxy-D-glucose; dTDP-D-forosamine; dTDP-3-methyl-4-oxo-2,6-dideoxy-D-glucose; dTDP-3-amino-3,6-dideoxy-alpha-D-galactopyranose; dTDP-3-dimethylamino-3,6-dideoxy-alpha-D-galactopyranose; dTDP-3-dehydro-6-deoxy-alpha-D-galactopyranose; dTDP-3-acetamido-3,6-dideoxy-alpha-D-galactopyranose; dTDP-alpha-D-fucofuranose; dTDP-3-O-methyl-4-oxo-2,6-dideoxy-L-mannose; dTDP-3-N,N-dimethylamino-2,3,6-trideoxy-4-keto-D-glucose; dTDP-3-N,N-dimethylamino-4-oxo-2,3,6-trideoxy-L-allose; dTDP-4-hydroxyamino-4,6-dideoxy-alpha-D-glucose; dTDP-4-deoxy-4-thio-alpha-D-digitoxose; dTDP-3-O-methyl-beta-L-rhamnose; dTDP-4-oxo-alpha-D-xylose; dTDP-4-oxo-2-deoxy-alpha-D-pentos-2-ene; dTDP-4-oxo-2-deoxy-beta-L-xylose; dTDP-4-amino-2,4-dideoxy-beta-L-xylose; dTDP-4-methylamino-2,4-dideoxy-beta-L-xylose; dTDP-4-ethylamino-3-O-methyl-2,4-dideoxy-L-threo-pentopyranose; dTDP-3-methyl-4-oxo-alpha-D-ribopyranose; dTDP-madurosamine

Name of this pathway: Polyketide sugar unit biosynthesis - Zhouia spongiae
KEGG pathway zsp00523
Class: Metabolism > Metabolism of terpenoids and polyketides

Modules complete in this genome:
* dTDP-L-Rha biosynthesis, Glc-1P => dTDP-L-Rha (M00793)

Related pathways:
* Novobiocin biosynthesis; Amino sugar and nucleotide sugar metabolism; Streptomycin biosynthesis
